Glycolysis in Apibacter adventoris

Class: Carbohydrate degradation. Proteins placed by automatic annotation (unreviewed entries).

Sub-pathway: D-glyceraldehyde 3-phosphate and glycerone phosphate from D-glucose
Step 2 of 4: glucose-6-phosphate isomerase (EC 5.3.1.9). Genes: pgi (C4S77_10325, A0A2S8A8F1)
  alpha-D-glucose 6-phosphate = beta-D-fructose 6-phosphate [RHEA:11816]
Step 3 of 4: 6-phosphofructokinase (EC 2.7.1.11). Genes: pfkA (C4S77_03835, A0A0H4Q3Y8)
  beta-D-fructose 6-phosphate + ATP = beta-D-fructose 1,6-bisphosphate + ADP + H(+) [RHEA:16109]
Step 4 of 4: fructose-bisphosphate aldolase (EC 4.1.2.13). Genes: fbaA (C4S77_05915, A0A2S8AED5)
  beta-D-fructose 1,6-bisphosphate = D-glyceraldehyde 3-phosphate + dihydroxyacetone phosphate [RHEA:14729]

Sub-pathway: D-glyceraldehyde 3-phosphate from glycerone phosphate
Step 1 of 1: triose-phosphate isomerase (EC 5.3.1.1). Genes: tpiA (C4S77_07605, A0A2S8AAP8), C4S77_06025 (A0A2S8AE33)
  D-glyceraldehyde 3-phosphate = dihydroxyacetone phosphate [RHEA:18585]

Sub-pathway: pyruvate from D-glyceraldehyde 3-phosphate
Step 2 of 5: phosphoglycerate kinase (EC 2.7.2.3). Genes: pgk (C4S77_05260, A0A2S8AE17)
  (2R)-3-phosphoglycerate + ATP = (2R)-3-phospho-glyceroyl phosphate + ADP [RHEA:14801]
Step 3 of 5: phosphoglycerate mutase (2,3-diphosphoglycerate-dependent) (EC 5.4.2.11); phosphoglycerate mutase (2,3-diphosphoglycerate-independent) (EC 5.4.2.12). Genes: gpmI (C4S77_03695, A0A2S8AF50), gpmA (C4S77_02290, A0A2S8AG22)
  (2R)-2-phosphoglycerate = (2R)-3-phosphoglycerate [RHEA:15901]
Step 4 of 5: phosphopyruvate hydratase (EC 4.2.1.11). Genes: eno (C4S77_09105, A0A2S8A8V2)
  (2R)-2-phosphoglycerate = phosphoenolpyruvate + H2O [RHEA:10164]
Step 5 of 5: pyruvate kinase (EC 2.7.1.40). Genes: pyk (C4S77_10805, A0A2S8A742)
  pyruvate + ATP = phosphoenolpyruvate + ADP + H(+) [RHEA:18157]
